Organism: Kitasatospora aureofaciens. Proteins placed by automatic annotation (unreviewed entries).

Sub-pathway: 2-hydroxy-3-oxobutyl phosphate from D-ribulose 5-phosphate
Step 1 of 1: 3,4-dihydroxy-2-butanone-4-phosphate synthase (EC 4.1.99.12); GTP cyclohydrolase II (EC 3.5.4.25). Genes: ribBA (HS99_0014275, A0A1E7MX56)
  D-ribulose 5-phosphate = (2S)-2-hydroxy-3-oxobutyl phosphate + formate + H(+) [RHEA:18457]
  GTP + 4 H2O = 2,5-diamino-6-hydroxy-4-(5-phosphoribosylamino)-pyrimidine + formate + 2 phosphate + 3 H(+) [RHEA:23704]

Sub-pathway: 5-amino-6-(D-ribitylamino)uracil from GTP
Step 1 of 4: GTP cyclohydrolase II (EC 3.5.4.25). Genes: HS99_0020330 (A0A1E7ND54)
  GTP + 4 H2O = 2,5-diamino-6-hydroxy-4-(5-phosphoribosylamino)-pyrimidine + formate + 2 phosphate + 3 H(+) [RHEA:23704]

Sub-pathway: riboflavin from 2-hydroxy-3-oxobutyl phosphate and 5-amino-6-(D-ribitylamino)uracil
Step 1 of 2: 6,7-dimethyl-8-ribityllumazine synthase (EC 2.5.1.78). Genes: ribH (HS99_0014280, A0A1E7MX67)
  (2S)-2-hydroxy-3-oxobutyl phosphate + 5-amino-6-(D-ribitylamino)uracil = 6,7-dimethyl-8-(1-D-ribityl)lumazine + phosphate + 2 H2O + H(+) [RHEA:26152]

Pathway: riboflavin biosynthesis (cofactor biosynthesis) in Kitasatospora aureofaciens.
